Organism: Actinosynnema pretiosum. Proteins placed by automatic annotation (unreviewed entries).

Sub-pathway: S-adenosyl-L-methionine from L-methionine
Step 1 of 1: methionine adenosyltransferase (EC 2.5.1.6). Genes: metK (CNX65_15725, A0A290Z673), metK (CNX65_26060, A0A290ZH83)
  L-methionine + ATP + H2O = S-adenosyl-L-methionine + phosphate + diphosphate [RHEA:21080]

Pathway: S-adenosyl-L-methionine biosynthesis (amino-acid biosynthesis) in Actinosynnema pretiosum.
